Organism: Chitinophaga skermanii. Proteins placed by automatic annotation (unreviewed entries).

Sub-pathway: alpha-ribazole from 5,6-dimethylbenzimidazole
Step 1 of 2: nicotinate-nucleotide--dimethylbenzimidazole phosphoribosyltransferase (EC 2.4.2.21). Genes: cobT (LX64_00143, A0A327R1K6)
  5,6-dimethylbenzimidazole + nicotinate beta-D-ribonucleotide = alpha-ribazole 5'-phosphate + nicotinate + H(+) [RHEA:11196]

Pathway: alpha-ribazole biosynthesis (nucleoside biosynthesis) in Chitinophaga skermanii.
